Serine biosynthesis in Methanospirillum hungatei JF-1

Genome GCF_000013445.1 (Euryarchaeota); 2 of 4 orthologous groups present.

- SerA, Phosphoglycerate dehydrogenase (COG0111; EC 1.1.1.95): MHUN_RS15975 (WP_011450001.1, 528 aa)
  (2R)-3-phosphoglycerate + NAD(+) = 3-phosphooxypyruvate + NADH + H(+)
- GlyA, Glycine/serine hydroxymethyltransferase (COG0112; EC 2.1.2.1): MHUN_RS00110 (WP_048067159.1, 414 aa)
  (6R)-5,10-methylene-5,6,7,8-tetrahydrofolate + glycine + H2O = (6S)-5,6,7,8-tetrahydrofolate + L-serine
Not found in this genome: SerC (COG1932), SerB (COG0560)
